A KEGG organism pathway
Organism: Idiomarina sp. X4 (Prokaryotes > Bacteria > other Gammaproteobacteria > Idiomarina)
The steps and any description are KEGG's general ones. This genome's genes are matched to them by orthology.

## Reaction sequence 1
Step 1: GTP => 2,5-Diamino-6-(5-phospho-D-ribosylamino)pyrimidin-4(3H)-one. GTP + 4 H2O <=> Formate + 2,5-Diamino-6-(5-phospho-D-ribosylamino)pyrimidin-4(3H)-one + 2 Orthophosphate (R00425, EC 3.5.4.25). Catalysed by 3,4-dihydroxy 2-butanone 4-phosphate synthase / GTP cyclohydrolase II: ribB (CWC33_09270).
Step 2: 2,5-Diamino-6-(5-phospho-D-ribosylamino)pyrimidin-4(3H)-one => 5-Amino-6-(5'-phosphoribosylamino)uracil. 2,5-Diamino-6-(5-phospho-D-ribosylamino)pyrimidin-4(3H)-one + H2O <=> 5-Amino-6-(5'-phosphoribosylamino)uracil + Ammonia (R03459, EC 3.5.4.26). Catalysed by diaminohydroxyphosphoribosylaminopyrimidine deaminase / 5-amino-6-(5-phosphoribosylamino)uracil reductase: ribD (CWC33_09265).
Step 3: 5-Amino-6-(5'-phosphoribosylamino)uracil => 5-Amino-6-(5'-phospho-D-ribitylamino)uracil. 5-Amino-6-(5'-phospho-D-ribitylamino)uracil + NADP+ <=> 5-Amino-6-(5'-phosphoribosylamino)uracil + NADPH + H+ (R03458, EC 1.1.1.193). Catalysed by diaminohydroxyphosphoribosylaminopyrimidine deaminase / 5-amino-6-(5-phosphoribosylamino)uracil reductase: ribD.
Step 4: 5-Amino-6-(5'-phospho-D-ribitylamino)uracil => 5-Amino-6-(1-D-ribitylamino)uracil. 5-Amino-6-(5'-phospho-D-ribitylamino)uracil + H2O <=> 5-Amino-6-(1-D-ribitylamino)uracil + Orthophosphate (R07280, EC 3.1.3.104). Catalysed by FMN hydrolase / 5-amino-6-(5-phospho-D-ribitylamino)uracil phosphatase: CWC33_05840.
Step 5: New starting compound: D-Ribulose 5-phosphate => L-3,4-Dihydroxybutan-2-one 4-phosphate. D-Ribulose 5-phosphate <=> L-3,4-Dihydroxybutan-2-one 4-phosphate + Formate (R07281, EC 4.1.99.12). Catalysed by 3,4-dihydroxy 2-butanone 4-phosphate synthase / GTP cyclohydrolase II: ribB.
Step 6: 5-Amino-6-(1-D-ribitylamino)uracil + L-3,4-Dihydroxybutan-2-one 4-phosphate => 6,7-Dimethyl-8-(D-ribityl)lumazine. 5-Amino-6-(1-D-ribitylamino)uracil + L-3,4-Dihydroxybutan-2-one 4-phosphate <=> 6,7-Dimethyl-8-(D-ribityl)lumazine + 2 H2O + Orthophosphate (R04457, EC 2.5.1.78). Catalysed by 6,7-dimethyl-8-ribityllumazine synthase: CWC33_07945.
Step 7: 6,7-Dimethyl-8-(D-ribityl)lumazine => Riboflavin. 2 6,7-Dimethyl-8-(D-ribityl)lumazine <=> Riboflavin + 5-Amino-6-(1-D-ribitylamino)uracil (R00066, EC 2.5.1.9). Catalysed by riboflavin synthase: CWC33_11320.
Step 8: Riboflavin => FMN. ATP + Riboflavin <=> ADP + FMN (R00549, EC 2.7.1.26). Catalysed by riboflavin kinase / FMN adenylyltransferase: CWC33_01925.
Step 9: FMN => FAD. ATP + FMN <=> Diphosphate + FAD (R00161, EC 2.7.7.2). Catalysed by riboflavin kinase / FMN adenylyltransferase: CWC33_01925.

## Further reactions
- FMN => Riboflavin. FMN + H2O <=> Riboflavin + Orthophosphate (R00548, EC 3.1.3.102). Catalysed by FMN hydrolase / 5-amino-6-(5-phospho-D-ribitylamino)uracil phosphatase: CWC33_05840.
- Riboflavin => Reduced riboflavin. Reduced riboflavin + NADP+ <=> Riboflavin + NADPH + H+ (R05707, EC 1.5.1.41). Catalysed by NAD(P)H-flavin reductase: CWC33_06905.
- FMN => Reduced FMN. Reduced FMN + NAD+ <=> FMN + NADH + H+ (R05705, EC 1.5.1.41). Catalysed by NAD(P)H-flavin reductase: CWC33_06905.
- Dimethylallyl phosphate + Reduced FMN => Prenylated FMNH2. Dimethylallyl phosphate + Reduced FMN <=> Prenylated FMNH2 + Orthophosphate (R11225, EC 2.5.1.129). Catalysed by flavin prenyltransferase: CWC33_07430.
- Riboflavin => Reduced riboflavin. Reduced riboflavin + NAD+ <=> Riboflavin + NADH + H+ (R09750, EC 1.5.1.41). Catalysed by NAD(P)H-flavin reductase: CWC33_06905.
- Dimethylallyl diphosphate => Dimethylallyl phosphate. Dimethylallyl diphosphate + H2O <=> Dimethylallyl phosphate + Orthophosphate (R12896, EC 3.6.1.-). Catalysed by ADP-ribose diphosphatase: CWC33_08745.

This pathway is Riboflavin metabolism - Idiomarina sp. X4.
KEGG pathway idi00740
Class: Metabolism > Metabolism of cofactors and vitamins

## Modules complete in this genome
- Riboflavin biosynthesis, plants and bacteria, GTP => riboflavin/FMN/FAD (M00125)
